Phenylalanine metabolism - Microbacterium betulae
KEGG pathway mbet00360
Organism: Microbacterium betulae (Prokaryotes > Bacteria > Actinomycetota > Microbacterium)
Genes are placed on KEGG's reference pathway by orthology. The organism may not use every step.
Class: Metabolism > Amino acid metabolism

[Reactions]
  trans-Cinnamate => cis-3-(3-Carboxyethenyl)-3,5-cyclohexadiene-1,2-diol. trans-Cinnamate + Oxygen + NADH + H+ <=> cis-3-(3-Carboxyethenyl)-3,5-cyclohexadiene-1,2-diol + NAD+ (R06783, EC 1.14.12.19). Catalysed by 3-phenylpropionate/trans-cinnamate dioxygenase ferredoxin component: N8K70_01875, N8K70_10075.
  Phenylpropanoate => cis-3-(Carboxy-ethyl)-3,5-cyclo-hexadiene-1,2-diol. Phenylpropanoate + Oxygen + NADH + H+ <=> cis-3-(Carboxy-ethyl)-3,5-cyclo-hexadiene-1,2-diol + NAD+ (R06782, EC 1.14.12.19). Catalysed by 3-phenylpropionate/trans-cinnamate dioxygenase ferredoxin component: N8K70_01875, N8K70_10075.
  Phenylpyruvate <=> L-Phenylalanine. L-Phenylalanine + 2-Oxoglutarate <=> Phenylpyruvate + L-Glutamate (R00694, EC 2.6.1.1, 2.6.1.9). Catalysed by aspartate aminotransferase: N8K70_02890, N8K70_03165; histidinol-phosphate aminotransferase: N8K70_11530, N8K70_16415.
  2-Phenylacetamide => Phenylacetic acid. 2-Phenylacetamide + H2O <=> Phenylacetic acid + Ammonia (R02540, EC 3.5.1.4). Catalysed by amidase: N8K70_12070, N8K70_15395.
  L-Phenylalanine => 2-Phenylacetamide. L-Phenylalanine + Oxygen <=> 2-Phenylacetamide + CO2 (R00698, EC 1.11.1.21). Catalysed by catalase-peroxidase: katG (N8K70_05885).
